5-phospho-alpha-D-ribose 1-diphosphate biosynthesis in Phyllobacterium pellucidum

Class: Metabolic intermediate biosynthesis. Proteins placed by automatic annotation (unreviewed entries).

Sub-pathway: 5-phospho-alpha-D-ribose 1-diphosphate from D-ribose 5-phosphate (route I)
Step 1 of 1: ribose-phosphate diphosphokinase (EC 2.7.6.1). Genes: prs (HQ945_12050, A0A849VTJ9)
  D-ribose 5-phosphate + ATP = 5-phospho-alpha-D-ribose 1-diphosphate + AMP + H(+) [RHEA:15609]

Sub-pathway: 5-phospho-alpha-D-ribose 1-diphosphate from D-ribose 5-phosphate (route II)
Step 3 of 3: ribose 1,5-bisphosphate phosphokinase (EC 2.7.4.23). Genes: phnN (HQ945_10040, A0A849VNU3)
  alpha-D-ribose 1,5-bisphosphate + ATP = 5-phospho-alpha-D-ribose 1-diphosphate + ADP [RHEA:20109]

Not placed at a step:
Member: phosphopentomutase (EC 5.4.2.7). Genes: deoB (HQ945_05970, A0A849VSD8)
  2-deoxy-alpha-D-ribose 1-phosphate = 2-deoxy-D-ribose 5-phosphate [RHEA:27658]
  alpha-D-ribose 1-phosphate = D-ribose 5-phosphate [RHEA:18793]
